EMBL GEMs Pseudomonas indica NBRC 103045: Inorganic Ion Transport and Metabolism
Organism: Pseudomonas indica NBRC 103045
38 reactions and 36 genes.
The model file names no subsystems; reactions are grouped by the subsystem or pathway that their identifiers have in BiGG, VMH, KEGG or MetaCyc, so a group may be only a fragment of its pathway.

reaction | equation | compartment | EC | gene rule | PMID
Calcium (Ca+2) transport out via proton antiport (periplasm) | Calcium [cytosol] + H+ [periplasm] -> H+ [cytosol] + Calcium [periplasm] | several | - | WP_084339599.1 | -
Calcium / sodium antiporter (1:1) | Calcium [cytosol] + Sodium [periplasm] <-> Sodium [cytosol] + Calcium [periplasm] | several | - | WP_084336522.1 | -
Chloride transport out via proton antiport (2:1) (periplasm) | H+ [cytosol] + 2 Chloride [periplasm] -> 2 Chloride [cytosol] + H+ [periplasm] | several | - | - | -
Cuprous Oxidase (Cu+1) | 4 Cu+ + 4 H+ + O2 -> 4 Cu2+ + 2 H2O | periplasm | 1.16.3 | WP_084333470.1 or WP_084335745.1 | -
Copper transport in via permease (no H+) | Cu2+ [periplasm] -> Cu2+ [cytosol] | several | - | - | -
FMNH2-dependent monooxygenase | Reduced FMN + Isethionic acid + O2 -> FMN + Glycolaldehyde + H+ + H2O + Sulfite | cytosol | 1.14.14.5 | WP_084339747.1 | -
FMNH2-dependent monooxygenase (methanesulfonate) | Reduced FMN + Methanesulfonate + O2 -> Formaldehyde + FMN + H+ + H2O + Sulfite | cytosol | 1.14.14.5 | WP_084339747.1 | -
FMNH2-dependent monooxygenase (ethanesulfonate) | Ethanesulfonate + Reduced FMN + O2 -> Acetaldehyde + FMN + H+ + H2O + Sulfite | cytosol | - | WP_084339747.1 | -
Enterochelin transport (secretion periplasm) | Enterochelin [periplasm] + H+ [periplasm] -> H+ [cytosol] + Enterochelin [extracellular space] | several | - | WP_084332835.1 | -
Magnesium (+2) transport in via diffusion | Magnesium [periplasm] -> Magnesium [cytosol] | several | - | WP_084333196.1 | -
Magnesium (Mg+2) ABC transporter (ubtake, periplasm) | ATP [cytosol] + H2O [cytosol] + Magnesium [periplasm] -> ADP [cytosol] + H+ [cytosol] + Magnesium [cytosol] + Phosphate [cytosol] | several | 3.6.3.2 | WP_084335143.1 or WP_084339108.1 | -
Molybdate transport via ABC system (periplasm) | ATP [cytosol] + H2O [cytosol] + Molybdate [periplasm] -> ADP [cytosol] + H+ [cytosol] + Molybdate [cytosol] + Phosphate [cytosol] | several | 3.6.3.29 | - | -
Sodium transport out via proton antiport (cytoplasm to periplasm) | Sodium [cytosol] + H+ [periplasm] -> H+ [cytosol] + Sodium [periplasm] | several | - | WP_084332874.1 or WP_084335776.1 or WP_084339594.1 or WP_084339599.1 | -
Ammonia reversible transport (periplasm) | Ammonium [periplasm] <-> Ammonium [cytosol] | several | - | WP_084333339.1 (can also be spontaneous) | -
NO transport (diffusion) | Nitric oxide [periplasm] <-> Nitric oxide [cytosol] | several | - | none (spontaneous) | -
O2 transport via diffusion (periplasm) | O2 [periplasm] <-> O2 [cytosol] | several | - | none (spontaneous) | -
Phosphate transport via ABC system (uptake, periplasm) | ATP [cytosol] + H2O [cytosol] + Phosphate [periplasm] -> ADP [cytosol] + H+ [cytosol] + 2 Phosphate [cytosol] | several | 3.6.3.27 | WP_084333552.1 and WP_084333554.1 and WP_084333556.1 and WP_084333557.1 | -
Sulfate transport in via proton symport (periplasm to cytoplasm) | H+ [periplasm] + Sulfate [periplasm] -> H+ [cytosol] + Sulfate [cytosol] | several | - | WP_084335466.1 | -
Sulfate transport via ABC system (periplasm) | ATP [cytosol] + H2O [cytosol] + Sulfate [periplasm] -> ADP [cytosol] + H+ [cytosol] + Phosphate [cytosol] + Sulfate [cytosol] | several | 3.6.3.25 | WP_084339302.1 and WP_084339303.1 and WP_084339304.1 and WP_084339305.1 | -
Thiosulfate transport via ABC system (periplasm) | ATP [cytosol] + H2O [cytosol] + Thiosulfate [periplasm] -> ADP [cytosol] + H+ [cytosol] + Phosphate [cytosol] + Thiosulfate [cytosol] | several | 3.6.3.25 | WP_084339302.1 and WP_084339303.1 and WP_084339304.1 and WP_084339305.1 | -
Cadmium (Cd+2) transport out via proton antiport (periplasm) | Cadmium [cytosol] + H+ [periplasm] -> H+ [cytosol] + Cadmium [periplasm] | several | - | WP_084336274.1 or WP_084337282.1 | -
Cadmium (+2) transport in via permease (no H+) | Cadmium [periplasm] -> Cadmium [cytosol] | several | - | - | -
Cobalt (Co+2) transport out via proton antiport (periplasm) | Co2+ [cytosol] + H+ [periplasm] -> H+ [cytosol] + Co2+ [periplasm] | several | - | WP_084336274.1 or WP_084337282.1 | -
Cobalt transport in via permease (no H+) | Co2+ [periplasm] -> Co2+ [cytosol] | several | - | WP_084333196.1 | -
Iron (II) transport via ABC system (periplasm) | ATP [cytosol] + H2O [cytosol] + Fe2+ [periplasm] -> ADP [cytosol] + Fe2+ [cytosol] + H+ [cytosol] + Phosphate [cytosol] | several | - | WP_084332806.1 or WP_084335613.1 | -
Iron (Fe+2) transport out via proton antiport (periplasm) | Fe2+ [cytosol] + H+ [periplasm] -> H+ [cytosol] + Fe2+ [periplasm] | several | - | WP_084337282.1 | -
Ferroxidase | 4 Fe2+ + 4 H+ + O2 -> 4 Fe3+ + 2 H2O | periplasm | 1.16.3.1 | WP_084333470.1 or WP_084335745.1 | -
Potassium ABC transporter (periplasm) | ATP [cytosol] + H2O [cytosol] + Potassium [periplasm] -> ADP [cytosol] + H+ [cytosol] + Potassium [cytosol] + Phosphate [cytosol] | several | 3.6.3.12 | WP_084333779.1 and WP_084333780.1 and WP_084333781.1 | -
Potassium transport out via proton antiport (periplasm) | Potassium [cytosol] + H+ [periplasm] -> H+ [cytosol] + Potassium [periplasm] | several | - | WP_084334077.1 or WP_084339594.1 or WP_084339599.1 | -
Potassium transport in via proton symport (periplasm) | H+ [periplasm] + Potassium [periplasm] -> H+ [cytosol] + Potassium [cytosol] | several | - | WP_084338906.1 or (WP_084334404.1 and WP_084338906.1) | -
Manganese (Mn+2) transport out via proton antiport (periplasm) | Mn2+ [cytosol] + H+ [periplasm] -> H+ [cytosol] + Mn2+ [periplasm] | several | - | WP_084336274.1 or WP_084337282.1 | -
Manganese transport in via permease (no H+) | Mn2+ [periplasm] -> Mn2+ [cytosol] | several | - | - | -
Nickle (Ni+2) transport out via proton antiport (periplasm) | Nickel [cytosol] + H+ [periplasm] -> H+ [cytosol] + Nickel [periplasm] | several | - | WP_084336274.1 or WP_084337282.1 | -
Nickel (+2) transport in via permease (no H+) | Nickel [periplasm] -> Nickel [cytosol] | several | - | WP_084333196.1 | -
Nitrite transport in via proton symport, reversible (periplasm) | H+ [periplasm] + Nitrite [periplasm] <-> H+ [cytosol] + Nitrite [cytosol] | several | - | WP_084338057.1 | -
Nitrate transport in via nitrite antiport (periplasm) | Nitrite [cytosol] + Nitrate [periplasm] -> Nitrate [cytosol] + Nitrite [periplasm] | several | - | WP_084338057.1 | -
Zinc (Zn+2) transport out via proton antiport (periplasm) | Zinc [cytosol] + H+ [periplasm] -> H+ [cytosol] + Zinc [periplasm] | several | - | WP_084336274.1 or WP_084337282.1 | -
Zinc (Zn+2) transport via ABC system (periplasm) | ATP [cytosol] + H2O [cytosol] + Zinc [periplasm] -> ADP [cytosol] + H+ [cytosol] + Phosphate [cytosol] + Zinc [cytosol] | several | 3.6.3.5 | WP_084338543.1 and WP_084338545.1 and WP_084338549.1 | -